One subsystem of EMBL GEMs Marinomonas profundimaris D104, a genome-scale metabolic model of Marinomonas profundimaris D104: 4 reactions and 5 genes.
The model file names no subsystems; reactions are grouped by the subsystem or pathway that their identifiers have in BiGG, VMH, KEGG or MetaCyc, so a group may be only a fragment of its pathway.

1. L-alanine dehydrogenase, EC 1.4.1.1
   L-Alanine + H2O + NAD+ → H+ + NADH + Ammonium + Pyruvate  (cytosol)
   Genes: WP_024024641.1

2. Carboxyspermidine dehydrogenase, EC 1.5.1.43
   L-Aspartate 4-semialdehyde + H+ + NADPH + Putrescine → H2O + NADP+ + Carboxyspermidine  (cytosol)
   Genes: WP_024022265.1

3. Carboxynorspermidine decarboxylase, EC 4.1.1.96
   H+ + Carboxyspermidine → CO2 + Spermidine  (cytosol)
   Genes: WP_024022266.1

4. Ornithine transacetylase, EC 2.3.1.35
   N2-Acetyl-L-ornithine + L-Glutamate ⇌ N-Acetyl-L-glutamate + Ornithine  (cytosol)
   Genes: WP_024023344.1 or WP_024024606.1

Subsystem: Amino Acid Metabolism